Apoptosis induced DNA fragmentation

Organism: Danio rerio
Source: Reactome R-DRE-140342; GO: apoptotic DNA fragmentation (GO:0006309)

Inferred computationally, by protein orthology, from the curated human pathway; names of forms and residue numbers follow that pathway's proteins.

PMID: 10713148, 9422506, 10318789, 12748178, 15723341

Part of: Apoptotic execution phase

Steps, following the curated links (steps without a link are placed after those that make their inputs):

(1) Association of DFF40 with DFF45
Inputs: 2 DFFB + 2 DFFA
Outputs: DFFA:DFFB
Takes place in: cytosol
Where:
  DFFA:DFFB = complex of 2 DFFB, 2 DFFA
PMID: 9422506, 16204257, 9108473

(2) Translocation of caspase-3 to the nucleus
Inputs: Caspase-3 [cytosol]
Outputs: active caspase-3 [nucleoplasm]
Where:
  Caspase-3 = complex of 2 CASP3(29-175):CASP3(176-277)
  CASP3(29-175):CASP3(176-277) = complex of casp3a(176-277), casp3a(29-175)
  active caspase-3 = complex of 2 CASP3(29-175):CASP3(176-277)
PMID: 15569692
Follows, from another pathway: Cleavage of Procaspase-3 by the apoptosome (in Activation of caspases through apoptosome-mediated cleavage)

(3) Caspase 3-mediated cleavage of DFF45 (117)
Inputs: DFFA:DFFB
Outputs: Caspase cleaved DFFA (117)
Takes place in: nucleoplasm
Enzyme or catalyst: active caspase-3, cysteine-type endopeptidase activity (EC 3.4.22.-)
Where:
  Caspase cleaved DFFA (117) = complex of 2 DFFA(118-331), 2 DFFB, 2 DFFA(1-117)
PMID: 9422506, 9108473
Followed by: step 4

(4) Cleavage of DFF45 (224) by caspase-3
Inputs: Caspase cleaved DFFA (117)
Outputs: caspase-3-cleaved DFFA (117,224):DFFB complex
Takes place in: nucleoplasm
Enzyme or catalyst: active caspase-3, cysteine-type endopeptidase activity (EC 3.4.22.-)
Where:
  caspase-3-cleaved DFFA (117,224):DFFB complex = complex of 2 DFFA(225-331), 2 DFFB, 2 DFFA(118-224), 2 DFFA(1-117)
PMID: 9108473
Followed by: step 5

(5) Cleaved fragments of DFF45 dissociate from DFF40
Inputs: caspase-3-cleaved DFFA (117,224):DFFB complex
Outputs: 2 DFFA(225-331) + 2 DFFB + 2 DFFA(118-224) + 2 DFFA(1-117)
Takes place in: nucleoplasm
PMID: 9108473
Followed by: step 6

(6) Homodimerization of DFF40
Inputs: 2 DFFB
Outputs: DFF40 homodimer
Takes place in: nucleoplasm
Where:
  DFF40 homodimer = complex of 2 DFFB
PMID: 15149602, 10318789, 12748178
Followed by: step 7

(7) Association of DFF40 with chromatin
Inputs: Histone H1 bound chromatin DNA + DFF40 homodimer/homooligomer
Outputs: DFF40 associated with chromatin
Takes place in: nucleoplasm
Where:
  Histone H1 bound chromatin DNA = complex of DNA, Histone H1
  Histone H1 = any of h1-0, Homologues of HIST1H1A, Homologues of HIST1H1C, Homologues of HIST1H1D, HIST1H1E (zgc:110425), Homologues of HIST1H1B
  Homologues of HIST1H1A = any of si:ch73-368j24.11(1-215), histh1l2(1-215), HIST1H1A, si:dkey-23a13.17(1-215), h1l1(1-215), si:ch73-368j24.12(1-215), si:dkey-261m9.12 homologue E7F5A4(1-215), si:dkey-108k21.10 homologue E7F8J2(1-215), si:ch211-113a14.24 homologue E7FAK0(1-215), histh1l3 homologue E9QFU6(1-215), si:dkey-261m9.14 (zgc:153405)(1-215), HIST1H1A (zgc:110425), histh1l1(1-215), si:ch211-113a14.18 homologue R4GEY3(1-215)
  Homologues of HIST1H1C = any of si:ch73-368j24.11(2-213), histh1l2(2-213), HIST1H1C, si:dkey-23a13.17(2-213), h1l1(2-213), si:ch73-368j24.12(2-213), si:dkey-261m9.12 homologue E7F5A4(2-213), si:dkey-108k21.10 homologue E7F8J2(2-213), si:ch211-113a14.24 homologue E7FAK0(2-213), histh1l3 homologue E9QFU6(2-213), si:dkey-261m9.14 (zgc:153405)(2-213), HIST1H1C (zgc:110425), histh1l1(2-213), si:ch211-113a14.18 homologue R4GEY3(2-213)
  Homologues of HIST1H1D = any of si:ch73-368j24.11(2-221), histh1l2(2-221), HIST1H1D, si:dkey-23a13.17(2-221), h1l1(2-221), si:ch73-368j24.12(2-221), si:dkey-261m9.12 homologue E7F5A4(2-221), si:dkey-108k21.10 homologue E7F8J2(2-221), si:ch211-113a14.24 homologue E7FAK0(2-221), histh1l3 homologue E9QFU6(2-221), si:dkey-261m9.14 (zgc:153405)(2-221), HIST1H1D (zgc:110425), histh1l1(2-221), si:ch211-113a14.18 homologue R4GEY3(2-221)
  Homologues of HIST1H1B = any of si:ch73-368j24.11(2-226), histh1l2(2-226), HIST1H1B, si:dkey-23a13.17(2-226), h1l1(2-226), si:ch73-368j24.12(2-226), si:dkey-261m9.12 homologue E7F5A4(2-226), si:dkey-108k21.10 homologue E7F8J2(2-226), si:ch211-113a14.24 homologue E7FAK0(2-226), histh1l3 homologue E9QFU6(2-226), si:dkey-261m9.14 (zgc:153405)(2-226), HIST1H1B (zgc:110425), histh1l1(2-226), si:ch211-113a14.18 homologue R4GEY3(2-226)
  DFF40 homodimer/homooligomer = any of DFF40 homodimer, DFF40 homooligomer
  DFF40 associated with chromatin = complex of Histone H1 bound chromatin DNA, DFF40 homodimer/homooligomer
PMID: 15910001, 15572351, 10318789
Followed by: step 8

(8) Cleavage of DNA by DFF40
Inputs: DFF40 associated with chromatin
Outputs: DFF40 homodimer/homooligomer + DFF cleaved DNA
Takes place in: nucleoplasm
Enzyme or catalyst: DFF40 associated with chromatin, DNA nuclease activity (active unit: DFF40 homodimer)
Activators (+): HMGB1/HMGB2- bound chromatin
Where:
  DFF cleaved DNA = complex of DFF cleaved DNA fragments, Histone H1
  HMGB1/HMGB2- bound chromatin = complex of DNA, HMGB1/HMGB2
  HMGB1/HMGB2 = any of hmgb1a, hmgb2a
PMID: 18283539, 10713148

(9) Association of HMGB1/HMGB2 with chromatin
Inputs: DNA + HMGB1/HMGB2
Outputs: HMGB1/HMGB2- bound chromatin
Takes place in: nucleoplasm
PMID: 9671700, 9784391, 18239742

(10) Translocation of DFF to the nucleus
Inputs: DFF:associated with the importin-alpha:importin-beta complex [cytosol]
Outputs: DFF:associated with the importin-alpha:importin-beta complex [nucleoplasm]
Where:
  DFF:associated with the importin-alpha:importin-beta complex = complex of importin-alpha:importin-beta, DFFA:DFFB
  importin-alpha:importin-beta = complex of Ghost homologue of KPNA1, KPNB1
PMID: 17938174

Genes (21): A0A140LGZ1, A0A140LH11, E7F5A4, E7F8J2, E7FAK0, E9QFU6, R4GEY3, casp3a, dffa, dffb, h1-0, h1l1, histh1l1, hmgb1a, hmgb2a, kpnb1, si:ch73-368j24.11, si:ch73-368j24.12, si:dkey-23a13.17, zgc:110425, zgc:153405